# Chromatin organisation > nucleosome remodeling > SWR1 chromatin remodeling complex > SWR1/NuA4-complexes shared module > component YAF9

Organism: Triticum turgidum
Source: MapMan bin assignment (PLAZA 5.0)

Genes assigned to this bin (2):
- TRITD4Av1G240330
- TRITD7Av1G021120

Identifier: 12.4.4.7.2
Parent bin: Chromatin organisation > nucleosome remodeling > SWR1 chromatin remodeling complex > SWR1/NuA4-complexes shared module
